DNA replication in Candidozyma pseudohaemuli

Class: Genetic information processing. Proteins placed by automatic annotation (unreviewed entries).

Member: ribonucleoside-diphosphate reductase (EC 1.17.4.1). Genes: C7M61_005103 (A0A2P7YD56), C7M61_005019 (A0A2P7YFB6)
  a 2'-deoxyribonucleoside 5'-diphosphate + [thioredoxin]-disulfide + H2O = a ribonucleoside 5'-diphosphate + [thioredoxin]-dithiol [RHEA:23252]
